Pathway: Virion - Ebolavirus, Lyssavirus and Morbillivirus - Anopheles gambiae (malaria mosquito)
KEGG pathway aga03265
Organism: Anopheles gambiae (malaria mosquito) (Eukaryotes > Animals > Insects > Diptera)
Derived from the reference map by orthology, which does not show that the pathway is active here.
Class: Genetic Information Processing > Information processing in viruses

[Genes]
  1281707: patched domain-containing protein 3 [K12385]
  Npc1b (1271641): NPC intracellular cholesterol transporter 1 homolog 1b [K12385]
  Fas2 (1273160): fasciclin-2 isoform X4 [K06491]
